Inorganic nutrients metabolism

Organism: Zea mays ver5
Source: Plant Reactome R-ZMY-5368291; GO: metabolic process (GO:0008152)

Inferred computationally, by protein orthology, from the curated rice pathway; names of forms and residue numbers follow that pathway's proteins.

Part of: Metabolism and regulation
Contains the pathways:
- Ammonia assimilation cycle
- Cyanate degradation
- Nitrate assimilation
- Sulfate activation for sulfonation
- Thiosulfate disproportionation III (rhodanese)
- Response to iron deficiency

Genes (sub-pathways included) (44): Zm00001eb010040, Zm00001eb014680, Zm00001eb014700, Zm00001eb037860, Zm00001eb037940, Zm00001eb037950, Zm00001eb046120, Zm00001eb052890, Zm00001eb054990, Zm00001eb056910, Zm00001eb065410, Zm00001eb083840, Zm00001eb089390, Zm00001eb092650, Zm00001eb097120, Zm00001eb101050, Zm00001eb133440, Zm00001eb156610, Zm00001eb158800, Zm00001eb176470, Zm00001eb176620, Zm00001eb193390, Zm00001eb196170, Zm00001eb197090, Zm00001eb207410, Zm00001eb215080, Zm00001eb218440, Zm00001eb253820, Zm00001eb256260, Zm00001eb315340, Zm00001eb324170, Zm00001eb329710, Zm00001eb354640, Zm00001eb359190, Zm00001eb360480, Zm00001eb396110, Zm00001eb396120, Zm00001eb396230, Zm00001eb396250, Zm00001eb396280, Zm00001eb399860, Zm00001eb417370, Zm00001eb427720, Zm00001eb432580